Fatty acid biosynthesis in Pseudoxanthomonas suwonensis

Class: Lipid metabolism. Proteins placed by automatic annotation (unreviewed entries).

Member: enoyl-[acyl-carrier-protein] reductase (NADH) (EC 1.3.1.9); trans-2-enoyl-CoA reductase (NAD(+)) (EC 1.3.1.44). Genes: fabV (WQ53_10060, A0A0E3Z2N2)
  a 2,3-saturated acyl-[ACP] + NAD(+) = a (2E)-enoyl-[ACP] + NADH + H(+) [RHEA:10240]
  a 2,3-saturated acyl-CoA + NAD(+) = a (2E)-enoyl-CoA + NADH + H(+) [RHEA:18177]
Member: beta-ketoacyl-[acyl-carrier-protein] synthase III (EC 2.3.1.180). Genes: fabH (WQ53_02000, A0A0E3ULS1)
  malonyl-[ACP] + acetyl-CoA + H(+) = 3-oxobutanoyl-[ACP] + CO2 + CoA [RHEA:12080]
Member: 3-hydroxyacyl-[acyl-carrier-protein] dehydratase (EC 4.2.1.59); trans-2-decenoyl-[acyl-carrier-protein] isomerase (EC 5.3.3.14). Genes: fabA (WQ53_11045, A0A0E3Z1N7)
  a (3R)-hydroxyacyl-[ACP] = a (2E)-enoyl-[ACP] + H2O [RHEA:13097]
  (3R)-hydroxydecanoyl-[ACP] = (2E)-decenoyl-[ACP] + H2O [RHEA:41860]
  (2E)-decenoyl-[ACP] = (3Z)-decenoyl-[ACP] [RHEA:23568]
Member: 3-oxoacyl-[acyl-carrier-protein] reductase (EC 1.1.1.100). Genes: fabG (WQ53_01985, A0A0E3YZV3)
  a (3R)-hydroxyacyl-[ACP] + NADP(+) = a 3-oxoacyl-[ACP] + NADPH + H(+) [RHEA:17397]
Member: beta-ketoacyl-[acyl-carrier-protein] synthase I (EC 2.3.1.41). Genes: WQ53_11040 (A0A0E3Z2A2)
  a fatty acyl-[ACP] + malonyl-[ACP] + H(+) = a 3-oxoacyl-[ACP] + holo-[ACP] + CO2 [RHEA:22836]
  (3Z)-decenoyl-[ACP] + malonyl-[ACP] + H(+) = 3-oxo-(5Z)-dodecenoyl-[ACP] + holo-[ACP] + CO2 [RHEA:54940]
Member: beta-ketoacyl-[acyl-carrier-protein] synthase I (EC 2.3.1.41); beta-ketoacyl-[acyl-carrier-protein] synthase II (EC 2.3.1.179). Genes: WQ53_01975 (A0A0E3ULR9)
  a fatty acyl-[ACP] + malonyl-[ACP] + H(+) = a 3-oxoacyl-[ACP] + holo-[ACP] + CO2 [RHEA:22836]
  (9Z)-hexadecenoyl-[ACP] + malonyl-[ACP] + H(+) = 3-oxo-(11Z)-octadecenoyl-[ACP] + holo-[ACP] + CO2 [RHEA:55040]
Other members. Genes: WQ53_05325 (A0A0E3Z025), acpP (WQ53_01980, A0A0E3Z1L9), WQ53_09395 (A0A0E3Z2A3)
